Receptor: fzd7b
Organism: Danio rerio

Ligands in cell-cell communication lists:
1. wnt5a: listed by CellChatDB, ConnectomeDB2025; ncWNT signalling; secreted signaling; KEGG: mmu04310; inferred from the human pair; PMID 10990458, 25605717
2. wnt5b (Protein Wnt-5b): listed by CellChatDB, ConnectomeDB2025; ncWNT signalling; secreted signaling; KEGG: mmu04310; inferred from the human pair; PMID 25605717
3. myoc: listed by ConnectomeDB2025; inferred from the human pair; PMID 19188438
4. wnt1 (Protein Wnt-1): listed by ConnectomeDB2025; inferred from the human pair; PMID 28733458
5. wnt10b (Protein Wnt-10b): listed by ConnectomeDB2025; inferred from the human pair; PMID 29979633
6. wnt11 (Protein Wnt-11): listed by CellChatDB; ncWNT signalling; secreted signaling; KEGG: mmu04310
7. wnt11f2: listed by ConnectomeDB2025; inferred from the human pair; PMID 10862746
8. wnt2bb: listed by ConnectomeDB2025; inferred from the human pair; PMID 25892522
9. wnt3: listed by ConnectomeDB2025; inferred from the human pair; PMID 18313787, 25892522, 28733458
10. wnt3a: listed by ConnectomeDB2025; inferred from the human pair; PMID 25605717, 28733458
11. wnt4: listed by ConnectomeDB2025; inferred from the human pair; PMID 25605717
12. wnt6a: listed by ConnectomeDB2025; inferred from the human pair; PMID 27122540
13. wnt7aa: listed by ConnectomeDB2025; inferred from the human pair; PMID 28733458, 36420144
14. wnt7ba: listed by ConnectomeDB2025; inferred from the human pair; PMID 29898920